Organism: Yoonia rosea. Proteins placed by automatic annotation (unreviewed entries).

Sub-pathway: sulfite from sulfate
Step 1 of 3: sulfate adenylyltransferase (EC 2.7.7.4); adenylyl-sulfate kinase (EC 2.7.1.25). Genes: cysC (SAMN05421665_3376, A0A1R3XIS0)
  sulfate + ATP + H(+) = adenosine 5'-phosphosulfate + diphosphate [RHEA:18133]
  adenosine 5'-phosphosulfate + ATP = 3'-phosphoadenylyl sulfate + ADP + H(+) [RHEA:24152]

Pathway: hydrogen sulfide biosynthesis (sulfur metabolism) in Yoonia rosea.
